Organism: Dictyostelium discoideum

Inferred computationally, by protein orthology, from the curated human pathway; names of forms and residue numbers follow that pathway's proteins.

Steps (the source gives no order):

Reaction 1: PITRM1 proteolyzes mitochondrial targeting peptides (presequences)
Inputs: Mitochondrial targeting presequences
Location: mitochondrial matrix
Catalyst: PITRM1, metallopeptidase activity
Where:
  Mitochondrial targeting presequences = any of NDUFB8(1-28) (DDB_G0283889), ATP5B(1-47) (atp5f1b), atp9, COQ2(1-34), DDB_G0270806
Evidence (PubMed): 16849325, 19962426, 21750375, 23041349, 26697887

Reaction 2: TIMM9:TIMM10 transfers proteins to TIMM22
4xHC-TIMM10B (timm9) + TIMM9:TIMM10:Protein + TIMM22 → TIMM9:TIMM10:TIMM10B:TIM22:Protein
Location: mitochondrial inner membrane
Where:
  4xHC-TIMM10B (timm9): with L-cystine (cross-link) at 28, L-cystine (cross-link) at 32
  TIMM9:TIMM10:Protein = complex of Proteins Chaperoned by TIMM9:TIMM10, TIMM9:TIMM10
  Proteins Chaperoned by TIMM9:TIMM10 = any of SLC25A5 (ancA), timm17, TIMM22, TIMM23 (DDB_G0286541), TAZ
  TIMM9:TIMM10 = complex of 4xHC-TIMM10, 4xHC-TIMM9
  4xHC-TIMM10: with L-cystine (cross-link) at 29, L-cystine (cross-link) at 33
  4xHC-TIMM9: with L-cystine (cross-link) at 28, L-cystine (cross-link) at 32
  TIMM9:TIMM10:TIMM10B:TIM22:Protein = complex of Proteins Chaperoned by TIMM9:TIMM10, TIMM9:TIMM10:TIMM10B, TIMM22
  TIMM9:TIMM10:TIMM10B = complex of 4xHC-TIMM10, 4xHC-TIMM10B (timm9), 4xHC-TIMM9
Evidence (PubMed): 14726512, 18174896, 19453276

Participating genes (13): DDB_G0270806, DDB_G0283889, DDB_G0286541, ancA, atp5f1b, atp9, coq2, pitrm1, taz, timm10, timm17, timm22, timm9

Name of the pathway: Mitochondrial protein import
Reactome R-DDI-1268020; GO: protein localization to mitochondrion (GO:0070585)

Part of: Protein localization

Evidence (PubMed): 28765093, 19720617, 19767391, 20214493, 20100523, 18174896, 17998403, 28301740, 19453276, 17696772, 17996737